FAD biosynthesis in Intestinibaculum porci

Class: Cofactor biosynthesis. Proteins placed by automatic annotation (unreviewed entries).

Sub-pathway: FAD from FMN
Step 1 of 1: FAD synthase (EC 2.7.7.2); riboflavin kinase (EC 2.7.1.26). Genes: ribC (SG0102_19280, A0A3G9JVT6)
  FMN + ATP + H(+) = FAD + diphosphate [RHEA:17237]
  riboflavin + ATP = FMN + ADP + H(+) [RHEA:14357]
